Alternate Carbon Metabolism in Pantoea rwandensis ND04
Subsystem of EMBL GEMs Pantoea rwandensis ND04, a genome-scale metabolic model of Pantoea rwandensis ND04. It holds 138 reactions and 134 genes.
The model file names no subsystems; reactions are grouped by the subsystem or pathway that their identifiers have in BiGG, VMH, KEGG or MetaCyc, so a group may be only a fragment of its pathway.

1. 2-dehydro-D-gluconate reductase (NADH)
   H+ + NADH + 2-Dehydro-D-gluconate -> D-Gluconate + NAD+  (cytosol)
   Genes: WP_038643927.1

2. 5-dehydro-D-gluconate reductase, EC 1.1.1.69
   5-Dehydro-D-gluconate + H+ + NADPH <-> D-Gluconate + NADP+  (cytosol)
   Genes: WP_038644549.1

3. Gluconokinase, EC 2.7.1.12
   ATP + D-Gluconate -> 6-Phospho-D-gluconate + ADP + H+  (cytosol)
   Genes: WP_038649722.1

4. 2-dehydro-D-gluconate reductase (NADPH), EC 1.1.1.215
   H+ + NADPH + 2-Dehydro-D-gluconate -> D-Gluconate + NADP+  (cytosol)
   Genes: WP_038643927.1

5. Arabinose-5-phosphate isomerase, EC 5.3.1.13
   D-Ribulose 5-phosphate <-> D-Arabinose 5-phosphate  (cytosol)
   Genes: WP_034826612.1

6. Alpha-amylase
   1,4-alpha-D-glucan -> Maltohexaose  (cytosol)
   Genes: WP_038646799.1

7. Amylomaltase (maltohexaose), EC 2.4.1.25
   Maltose + Maltohexaose -> D-Glucose + Maltoheptaose  (cytosol)
   Genes: WP_038644259.1

8. Maltodextrin glucosidase (maltoheptaose), EC 3.2.1.20
   H2O + Maltoheptaose -> D-Glucose + Maltohexaose  (cytosol)
   Genes: WP_038647085.1

9. Maltodextrin glucosidase (maltohexaose), EC 3.2.1.20
   H2O + Maltohexaose -> D-Glucose + Maltopentaose  (cytosol)
   Genes: WP_038647085.1

10. Amylomaltase (maltopentaose), EC 2.4.1.25
   Maltose + Maltopentaose -> D-Glucose + Maltohexaose  (cytosol)
   Genes: WP_038644259.1

11. Maltodextrin phosphorylase (maltohexaose), EC 2.4.1.1
   Maltohexaose + Phosphate <-> D-Glucose 1-phosphate + Maltopentaose  (cytosol)
   Genes: WP_038644258.1

12. Maltodextrin phosphorylase (maltopentaose), EC 2.4.1.1
   Maltopentaose + Phosphate <-> D-Glucose 1-phosphate + Maltotetraose  (cytosol)
   Genes: WP_038644258.1

13. Maltodextrin phosphorylase (maltoheptaose), EC 2.4.1.1
   Maltoheptaose + Phosphate <-> D-Glucose 1-phosphate + Maltohexaose  (cytosol)
   Genes: WP_038644258.1

14. Phosphoglucomutase, EC 5.4.2.5
   D-Glucose 1-phosphate <-> D-Glucose 6-phosphate  (cytosol)
   Genes: WP_038643960.1 or WP_038645232.1 or WP_038648250.1

15. Alpha,alpha-trehalose-phosphate synthase (UDP-forming), EC 2.4.1.15
   D-Glucose 6-phosphate + UDPglucose -> H+ + Alpha,alpha'-Trehalose 6-phosphate + UDP  (cytosol)
   Genes: WP_038647419.1

16. Trehalose-6-phosphate hydrolase, EC 3.2.1.93
   H2O + Alpha,alpha'-Trehalose 6-phosphate -> D-Glucose 6-phosphate + D-Glucose  (cytosol)
   Genes: WP_081946749.1

17. Trehalose-phosphatase, EC 3.1.3.12
   H2O + Alpha,alpha'-Trehalose 6-phosphate -> Phosphate + Trehalose  (cytosol)
   Genes: WP_038647419.1 or WP_038647421.1

18. Maltose trehalose isomerase, EC 5.4.99.16
   Trehalose <-> Maltose  (cytosol)
   Genes: WP_038644264.1

19. Amylomaltase (maltotriose), EC 2.4.1.25
   Maltose + Maltotriose -> D-Glucose + Maltotetraose  (cytosol)
   Genes: WP_038644259.1

20. Amylomaltase (maltotetraose), EC 2.4.1.25
   Maltose + Maltotetraose -> D-Glucose + Maltopentaose  (cytosol)
   Genes: WP_038644259.1

21. Maltodextrin glucosidase (maltopentaose), EC 3.2.1.74
   H2O + Maltopentaose -> D-Glucose + Maltotetraose  (cytosol)
   Genes: WP_038647085.1

22. Maltodextrin glucosidase (maltotetraose)
   H2O + Maltotetraose -> D-Glucose + Maltotriose  (cytosol)
   Genes: WP_038647085.1

23. Maltodextrin glucosidase (maltotriose), EC 3.2.1.20
   H2O + Maltotriose -> D-Glucose + Maltose  (cytosol)
   Genes: WP_038647085.1

24. Alpha,alpha-trehalase, EC 3.2.1.28
   H2O + Trehalose -> 2 D-Glucose  (cytosol)
   Genes: WP_052059359.1

25. UDPglucose--hexose-1-phosphate uridylyltransferase, EC 2.7.7.12
   Alpha-D-Galactose 1-phosphate + UDPglucose <-> D-Glucose 1-phosphate + UDPgalactose  (cytosol)
   Genes: WP_038648145.1

26. UDPglucose 4-epimerase, EC 5.1.3.2
   UDPglucose <-> UDPgalactose  (cytosol)
   Genes: WP_038645969.1 or WP_038645988.1

27. Arbutin 6-phosphate glucohydrolase, EC 3.2.1.86
   Arbutin 6-phosphate + H2O -> D-Glucose 6-phosphate + Hydroquinone  (cytosol)
   Genes: WP_038646416.1 or WP_038646417.1

28. N-acetylmuramate 6-phosphate hydrolase, EC 4.2.1.126
   N-acetylmuramate 6-phosphate + H2O -> N-Acetyl-D-glucosamine 6-phosphate + D-Lactate  (cytosol)
   Genes: WP_038643599.1

29. N-acetylglucosamine-6-phosphate deacetylase, EC 3.5.1.25
   N-Acetyl-D-glucosamine 6-phosphate + H2O -> Acetate + D-Glucosamine 6-phosphate  (cytosol)
   Genes: WP_038648269.1 or WP_052059446.1

30. Glucosamine-6-phosphate deaminase, EC 3.5.99.6
   D-Glucosamine 6-phosphate + H2O -> D-Fructose 6-phosphate + Ammonium  (cytosol)
   Genes: WP_034829102.1 or WP_038648679.1

31. Allulose 6-phosphate epimerase, EC 5.1.3, 5.1.3.-
   Allulose 6-phosphate <-> D-Fructose 6-phosphate  (cytosol)
   Genes: WP_038645526.1

32. D-fructose 6-phosphate phosphatase
   D-Fructose 6-phosphate + H2O -> D-Fructose + Phosphate  (cytosol)
   Genes: WP_038648371.1

33. Hexokinase (D-fructose:ATP), EC 2.7.1.4
   ATP + D-Fructose -> ADP + D-Fructose 6-phosphate + H+  (cytosol)
   Genes: WP_038648652.1

34. Mannitol-1-phosphate 5-dehydrogenase, EC 1.1.1.17
   D-Mannitol 1-phosphate + NAD+ <-> D-Fructose 6-phosphate + H+ + NADH  (cytosol)
   Genes: WP_038643875.1

35. Mannose-6-phosphate isomerase, EC 5.3.1.8
   D-Mannose 6-phosphate <-> D-Fructose 6-phosphate  (cytosol)
   Genes: WP_038647196.1

36. N-acetylmannosamine 6-phosphate epimerase, EC 5.1.3.9
   N-Acetyl-D-mannosamine 6-phosphate <-> N-Acetyl-D-glucosamine 6-phosphate  (cytosol)

37. Alcohol dehydrogenase (glycerol), EC 1.1.1.72
   D-Glyceraldehyde + H+ + NADH <-> Glycerol + NAD+  (cytosol)
   Genes: WP_038645848.1

38. Glycerol dehydrogenase, EC 1.1.1.6
   Glycerol + NAD+ -> Dihydroxyacetone + H+ + NADH  (cytosol)
   Genes: WP_038647997.1

39. Glycerol kinase, EC 2.7.1.30
   ATP + Glycerol -> ADP + Glycerol 3-phosphate + H+  (cytosol)
   Genes: WP_038644087.1 or WP_038647502.1

40. Glycerol-3-phosphate dehydrogenase (NADP), EC 1.1.1.94
   Glycerol 3-phosphate + NADP+ <-> Dihydroxyacetone phosphate + H+ + NADPH  (cytosol)
   Genes: WP_038644068.1

41. Rhamnulose-1-phosphate aldolase, EC 4.1.2.19
   L-Rhamnulose 1-phosphate <-> Dihydroxyacetone phosphate + L-Lactaldehyde  (cytosol)
   Genes: WP_038646885.1

42. Tagatose-bisphosphate aldolase, EC 4.1.2.40
   D-Tagatose 1,6-biphosphate <-> Dihydroxyacetone phosphate + Glyceraldehyde 3-phosphate  (cytosol)

43. 2-dehydro-3-deoxy-6-phosphogalactonate aldolase, EC 4.1.2.55
   2-Dehydro-3-deoxy-D-galactonate 6-phosphate <-> Glyceraldehyde 3-phosphate + Pyruvate  (cytosol)
   Genes: WP_038643945.1

44. Lactaldehyde dehydrogenase, EC 1.2.1.22
   H2O + L-Lactaldehyde + NAD+ -> 2 H+ + L-Lactate + NADH  (cytosol)
   Genes: WP_038646200.1 or WP_038646653.1 or WP_038646871.1

45. Lacaldehyde reductase (S-propane-1,2-diol forming), EC 1.1.1.77
   H+ + L-Lactaldehyde + NADH <-> (S)-Propane-1,2-diol + NAD+  (cytosol)
   Genes: WP_038648368.1 or WP_038649013.1

46. Glycerol-3-phosphatase, EC 3.1.3.21
   Glycerol 3-phosphate + H2O -> Glycerol + Phosphate  (cytosol)
   Genes: WP_038645730.1 or WP_038648371.1

47. Alcohol dehydrogenase (butanol), EC 1.1.1, 1.1.1.-
   NAD+ + Butanol <-> Butanal + H+ + NADH  (cytosol)
   Genes: WP_038648368.1

48. Aldehyde dehydrogenase (butanal, NAD)
   Butanal + H2O + NAD+ -> Butyrate (n-C4:0) + 2 H+ + NADH  (cytosol)
   Genes: WP_038646200.1

49. Aldehyde dehydrogenase (propanal, NADP)
   H2O + NADP+ + Propanal -> 2 H+ + NADPH + Propionate (n-C3:0)  (cytosol)
   Genes: WP_038648573.1

50. Acetate-CoA ligase (ADP-forming), EC 6.2.1.13
   ATP + CoA + Propionate (n-C3:0) -> ADP + Phosphate + Propanoyl-CoA  (cytosol)
   Genes: WP_038643602.1

51. Pyruvate synthase
   2-Oxobutanoate + CoA + Ferredoxin (oxidized form 4:2) <-> CO2 + H+ + Propanoyl-CoA + Ferredoxin (reduced form 4:2)  (cytosol)

52. Phosphate acetyltransferase, EC 2.3.1.8
   Phosphate + Propanoyl-CoA -> CoA + Propanoyl phosphate  (cytosol)
   Genes: WP_038645722.1

53. Propionate kinase, EC 2.7.2.15
   ADP + Propanoyl phosphate <-> ATP + Propionate (n-C3:0)  (cytosol)
   Genes: WP_038647421.1

54. Allose kinase, EC 2.7.1.55
   D-Allose + ATP -> ADP + D-Allose 6-phosphate + H+  (cytosol)
   Genes: WP_038645524.1

55. Allose 6-phosphate isomerase, EC 5.3.1.6
   D-Allose 6-phosphate <-> Allulose 6-phosphate  (cytosol)
   Genes: WP_038647043.1

56. Allantoate amidohydrolase, EC 3.5.3.9
   Allantoate + 2 H+ + 2 H2O -> CO2 + 2 Ammonium + (-)-Ureidoglycolate  (cytosol)
   Genes: WP_038648815.1

57. Altronate hydrolase, EC 4.2.1.7
   D-Altronate -> 2-Dehydro-3-deoxy-D-gluconate + H2O  (cytosol)
   Genes: WP_038644535.1

58. 2-dehydro-3-deoxygluconokinase, EC 2.7.1.45
   2-Dehydro-3-deoxy-D-gluconate + ATP -> 2-Dehydro-3-deoxy-D-gluconate 6-phosphate + ADP + H+  (cytosol)
   Genes: WP_038643819.1 or WP_038643924.1

59. L-fucose isomerase, EC 5.3.1.3
   D Arabinose <-> D-Ribulose  (cytosol)
   Genes: WP_038645174.1

60. L-arabinose isomerase, EC 5.3.1.4
   L-Arabinose <-> L-Ribulose  (cytosol)
   Genes: WP_038647218.1

61. L-ribulokinase (L-ribulose), EC 2.7.1.16
   ATP + L-Ribulose -> ADP + H+ + L-Ribulose 5-phosphate  (cytosol)
   Genes: WP_038647216.1

62. L-ribulose-phosphate 4-epimerase, EC 5.1.3.4
   L-Ribulose 5-phosphate <-> D-Xylulose 5-phosphate  (cytosol)
   Genes: WP_038644243.1 or WP_038646707.1

63. 6-phospho-beta-glucosidase
   H2O + 6pgg c -> D-Glucose 6-phosphate + D-Glucose  (cytosol)
   Genes: WP_038646417.1

64. 3,5-cyclic-nucleotide phosphodiesterase
   H2O + Cyclic diguanosine monophosphate -> H+ + 5-Phosphoguanylyl(3->5)guanosine  (cytosol)
   Genes: WP_034823905.1 or WP_038643823.1 or WP_038644209.1 or WP_038644726.1 or WP_038644748.1 or WP_038646233.1 or WP_038647406.1

65. Cytidine hydrolase, EC 3.2.2.8
   Cytidine + H2O -> Cytosine + D-Ribose  (cytosol)
   Genes: WP_038644192.1

66. Ribokinase, EC 2.7.1.15
   ATP + D-Ribose -> ADP + H+ + Alpha-D-Ribose 5-phosphate  (cytosol)
   Genes: WP_038643993.1

67. Phosphopentomutase, EC 5.4.2, 5.4.2.2, 5.4.2.7
   Alpha-D-Ribose 1-phosphate <-> Alpha-D-Ribose 5-phosphate  (cytosol)
   Genes: WP_038644765.1

68. Ribose 5-phosphate phosphatase
   H2O + Alpha-D-Ribose 5-phosphate -> Phosphate + D-Ribose  (cytosol)
   Genes: WP_038648371.1

69. Diacetylchitobiose-6-phosphate hydrolase
   Diacetylchitobiose-6-phosphate + H2O -> N-Acetyl-D-glucosamine + N-Acetyl-D-glucosamine 6-phosphate  (cytosol)

70. Deoxyribokinase, EC 2.7.1.15
   ATP + Deoxyribose -> 2-Deoxy-D-ribose 5-phosphate + ADP + H+  (cytosol)
   Genes: WP_038649212.1

71. Deoxyribose-phosphate aldolase, EC 4.1.2.4
   2-Deoxy-D-ribose 5-phosphate -> Acetaldehyde + Glyceraldehyde 3-phosphate  (cytosol)
   Genes: WP_038644761.1

72. Aldehyde dehydrogenase (acetaldehyde, NAD), EC 1.2.1.5
   Acetaldehyde + H2O + NAD+ -> Acetate + 2 H+ + NADH  (cytosol)
   Genes: WP_038646200.1 or WP_038647481.1

73. Aldehyde dehydrogenase (acetaldehyde, NADP), EC 1.2.1.5
   Acetaldehyde + H2O + NADP+ -> Acetate + 2 H+ + NADPH  (cytosol)
   Genes: WP_038648573.1

74. Phosphopentomutase 2 (deoxyribose), EC 5.4.2.7
   2-Deoxy-D-ribose 1-phosphate <-> 2-Deoxy-D-ribose 5-phosphate  (cytosol)
   Genes: WP_038644765.1

75. D(-)-tartrate dehydratase, EC 4.2.1.81
   D-tartrate -> H2O + Oxaloacetate  (cytosol)
   Genes: WP_034823022.1 or WP_038647479.1

76. Fatty acid oxidation (Butanoyl-CoA )
   Butanoyl-CoA + FAD + H2O + NAD+ -> Acetoacetyl-CoA + FADH2 + H+ + NADH  (cytosol)
   Genes: WP_038643766.1 and WP_038648783.1

77. Beta-fructofuranosidase, EC 3.2.1.26
   H2O + Sucrose 6-phosphate -> D-Fructose + D-Glucose 6-phosphate  (cytosol)

78. Formyl-CoA Transferase, EC 2.8.3.16
   Formyl-CoA + Oxalate <-> Formate + Oxalyl-CoA  (cytosol)
   Genes: WP_038647489.1

79. Fructose-1-phosphate kinase, EC 2.7.1.56
   ATP + D-Fructose 1-phosphate -> ADP + D-Fructose 1,6-bisphosphate + H+  (cytosol)
   Genes: WP_038645831.1

80. Glycerol-2-phosphate phosphatase, EC 3.1.3.19
   Glycerol 2-phosphate + H2O -> Glycerol + Phosphate  (cytosol)
   Genes: WP_034825653.1 or WP_038648619.1

81. Galactarate dehydratase, EC 4.2.1.42
   D-Galactarate -> 5-Dehydro-4-deoxy-D-glucarate + H2O  (cytosol)
   Genes: WP_038645127.1

82. 5-dehydro-4-deoxyglucarate aldolase, EC 4.1.2.20
   5-Dehydro-4-deoxy-D-glucarate -> 2-Hydroxy-3-oxopropanoate + Pyruvate  (cytosol)
   Genes: WP_038645135.1

83. Hydroxypyruvate isomerase, EC 5.3.1.22
   Hydroxypyruvate <-> 2-Hydroxy-3-oxopropanoate  (cytosol)
   Genes: WP_034826749.1

84. Tartronate semialdehyde reductase, EC 1.1.1.60
   2-Hydroxy-3-oxopropanoate + H+ + NADH <-> (R)-Glycerate + NAD+  (cytosol)
   Genes: WP_034823058.1 or WP_038643635.1 or WP_038646039.1

85. L-galactonate oxidoreductase, EC 1.1.1.
   L-Galactonate + NAD+ -> H+ + NADH + D-Tagaturonate  (cytosol)
   Genes: WP_038644190.1

86. Glucuronate isomerase (D-galacturonate), EC 5.3.1.12
   D-Galacturonate <-> D-Tagaturonate  (cytosol)
   Genes: WP_038644533.1

87. Tagaturonate reductase, EC 1.1.1.58
   D-Altronate + NAD+ <-> H+ + NADH + D-Tagaturonate  (cytosol)
   Genes: WP_038649849.1

88. Galactonate dehydratase, EC 4.2.1.6
   D-Galactonate -> 2-Dehydro-3-deoxy-D-galactonate + H2O  (cytosol)
   Genes: WP_038643943.1 or WP_038643945.1

89. 2-dehydro-3-deoxygalactonokinase, EC 2.7.1.58
   2-Dehydro-3-deoxy-D-galactonate + ATP -> 2-Dehydro-3-deoxy-D-galactonate 6-phosphate + ADP + H+  (cytosol)
   Genes: WP_038643946.1

90. Aldose-1-epimerase, EC 5.1.3.3
   Beta D-Galactose -> D-Galactose  (periplasm)
   Genes: WP_038648150.1 or WP_038648164.1

91. A-galactosidase (melibiose), EC 3.2.1.22
   H2O + Melibiose -> D-Galactose + D-Glucose  (cytosol)
   Genes: WP_038647085.1

92. Galactokinase, EC 2.7.1.6
   ATP + D-Galactose <-> ADP + Alpha-D-Galactose 1-phosphate + H+  (cytosol)
   Genes: WP_038645960.1 or WP_038648148.1

93. Glucarate dehydratase, EC 4.2.1.40
   D-Glucarate -> 5-Dehydro-4-deoxy-D-glucarate + H2O  (cytosol)
   Genes: WP_038645131.1 or WP_038645133.1 or WP_038647014.1

94. Galactitol-1-phosphate dehydrogenase, EC 1.1.1.251, 1.1.1.
   Galactitol 1-phosphate + NAD+ <-> H+ + NADH + D-Tagatose 6-phosphate  (cytosol)
   Genes: WP_038645898.1

95. Phosphofructokinase, EC 2.7.1.56
   ATP + D-Tagatose 6-phosphate -> ADP + H+ + D-Tagatose 1,6-biphosphate  (cytosol)
   Genes: WP_034823768.1 or WP_038645831.1 or WP_038647138.1

96. Glucuronate isomerase (D-glucuronate), EC 5.3.1.12
   D-Glucuronate <-> D-Fructuronate  (cytosol)
   Genes: WP_038644533.1

97. Mannonate oxidoreductase, EC 1.1.1.57
   D-Mannonate + NAD+ <-> D-Fructuronate + H+ + NADH  (cytosol)
   Genes: WP_038645893.1 or WP_038647091.1

98. Hydroxypyruvate reductase (NADH), EC 1.1.1.81
   H+ + Hydroxypyruvate + NADH -> (R)-Glycerate + NAD+  (cytosol)
   Genes: WP_038643927.1 or WP_038644242.1 or WP_038647493.1

99. Hydroxypyruvate reductase (NADPH), EC 1.1.1.81
   H+ + Hydroxypyruvate + NADPH -> (R)-Glycerate + NADP+  (cytosol)
   Genes: WP_038643927.1 or WP_038647493.1

100. Acetyl-CoA:hexanoate-CoA transferase, EC 2.8.3.8
   Acetyl-CoA + Hexanoate (n-C6:0) -> Acetate + Hexanoyl-CoA (n-C6:0CoA)  (cytosol)

101. L-idonate 5-dehydrogenase, EC 1.1.1.366
   5-Dehydro-D-gluconate + H+ + NADH <-> L-Idonate + NAD+  (cytosol)
   Genes: WP_038644548.1

102. L-indonate 5-dehydrogenase (NADP), EC 1.1.1.264
   5-Dehydro-D-gluconate + H+ + NADPH -> L-Idonate + NADP+  (cytosol)
   Genes: WP_038644548.1

103. Ketoinositol reductase
   Myo-Inositol + NADP+ <-> H+ + NADPH + 2-Inosose  (cytosol)
   Genes: WP_038643545.1 or WP_038645900.1

104. B-galactosidase, EC 3.2.1.23
   H2O + Lactose -> D-Galactose + D-Glucose  (cytosol)
   Genes: WP_038648050.1 or WP_038648697.1

105. B-galactosidase, EC 3.2.1.23
   H2O + Lactose -> D-Galactose + D-Glucose  (periplasm)
   Genes: WP_038648050.1

106. Lyxose isomerase, EC 5.3.1.-
   L-Lyxose -> L-Xylulose  (cytosol)
   Genes: WP_038646883.1

107. L-xylulokinase, EC 2.7.1.53
   ATP + L-Xylulose -> ADP + H+ + L-Xylulose 5-phosphate  (cytosol)
   Genes: WP_038646938.1 or WP_038647216.1

108. L-xylulose 5-phosphate 3-epimerase, EC 5.1.3.22
   L-Xylulose 5-phosphate -> L-Ribulose 5-phosphate  (cytosol)

109. Malate decarboxylating oxidoreductase (decarboxylating), EC 1.1.1.83
   D-Malate + NAD+ -> CO2 + NADH + Pyruvate  (cytosol)
   Genes: WP_038643556.1 or WP_038644800.1

110. 2-O-alpha-mannosyl-6-phosphate-D-glycerate hydrolase, EC 3.2.1.170
   H2O + 2(alpha-D-Mannosyl-6-phosphate)-D-glycerate -> (R)-Glycerate + D-Mannose 6-phosphate  (cytosol)

111. Mannose 6-phosphate phosphatase
   H2O + D-Mannose 6-phosphate -> D-Mannose + Phosphate  (cytosol)
   Genes: WP_034829095.1 or WP_038648371.1

112. Hexokinase (D-mannose:ATP), EC 2.7.1.7
   ATP + D-Mannose -> ADP + H+ + D-Mannose 6-phosphate  (cytosol)

113. 2-methylcitrate dehydratase, EC 4.2.1.79
   2-Methylcitrate -> Cis-2-Methylaconitate + H2O  (cytosol)

114. 2-methylisocitrate dehydratase, EC 4.2.1.99
   Cis-2-Methylaconitate + H2O <-> Methylisocitrate  (cytosol)
   Genes: WP_038646695.1 or WP_071845632.1

115. D-mannonate hydrolyase, EC 4.2.1.8
   D-Mannonate -> 2-Dehydro-3-deoxy-D-gluconate + H2O  (cytosol)
   Genes: WP_038647089.1 or WP_038649887.1

116. 2-Oxobutanoate formate lyase, EC 2.3.1.54
   2-Oxobutanoate + CoA -> Formate + Propanoyl-CoA  (cytosol)
   Genes: WP_038645342.1 or (WP_038647831.1 and WP_038647833.1) or (WP_038645342.1 and WP_038647831.1 and WP_038647833.1)

117. 2-oxopent-4-enoate hydratase, EC 4.2.1.80
   H2O + 2-Oxopent-4-enoate -> 4-Hydroxy-2-oxopentanoate  (cytosol)

118. 4-hydroxy-2-oxopentanoate aldolase, EC 4.1.3.39
   4-Hydroxy-2-oxopentanoate -> Acetaldehyde + Pyruvate  (cytosol)

119. Phosphoglycolate phosphatase, EC 3.1.3.18
   2-Phosphoglycolate + H2O -> Glycolate + Phosphate  (cytosol)
   Genes: WP_034819610.1 or WP_038647348.1

120. Ribose 5-phosphate phosphatase
   H2O + Alpha-D-Ribose 5-phosphate -> Phosphate + D-Ribose  (periplasm)

121. L-rhamnose isomerase, EC 5.3.1.14
   L-Rhamnose <-> L-Rhamnulose  (cytosol)
   Genes: WP_038646883.1

122. Rhamnulokinase, EC 2.7.1.5
   ATP + L-Rhamnulose -> ADP + H+ + L-Rhamnulose 1-phosphate  (cytosol)
   Genes: WP_038646881.1

123. Taurine dioxygenase, EC 1.14.11.17
   2-Oxoglutarate + O2 + Taurine -> Aminoacetaldehyde + CO2 + H+ + Sulfite + Succinate  (cytosol)
   Genes: WP_038644316.1

124. Alpha,alpha-trehalase (periplasm), EC 3.2.1.28
   H2O + Trehalose -> 2 D-Glucose  (periplasm)
   Genes: WP_038647494.1

125. UDP-N-acetyl-D-galactosamine pyrophosphohydrolase (periplasm), EC 3.6.1.45
   H2O + UDP-N-acetyl-D-galactosamine -> N-Acetyl-D-galactosamine 1-phosphate + 2 H+ + UMP  (periplasm)
   Genes: WP_038648487.1

126. N-acetyl-D-galactosamine 1-phosphatase (periplasm), EC 3.1.3.10
   N-Acetyl-D-galactosamine 1-phosphate + H2O -> N-Acetyl-D-galactosamine + Phosphate  (periplasm)

127. UDP-N-acetyl-D-glucosamine pyrophosphohydrolase (periplasm), EC 3.6.1.45
   H2O + UDP-N-acetyl-D-glucosamine -> N-Acetyl-D-glucosamine 1-phosphate + 2 H+ + UMP  (periplasm)
   Genes: WP_038648487.1

128. UDPgalactose pyrophosphohydrolase, EC 3.6.1.45
   H2O + UDPgalactose -> Alpha-D-Galactose 1-phosphate + 2 H+ + UMP  (periplasm)
   Genes: WP_038648487.1

129. D-galactose 1-phosphatase, EC 3.1.3.94
   Alpha-D-Galactose 1-phosphate + H2O -> D-Galactose + Phosphate  (periplasm)
   Genes: WP_038647736.1

130. UDPglucose pyrophosphohydrolase, EC 3.6.1.9
   H2O + UDPglucose -> D-Glucose 1-phosphate + 2 H+ + UMP  (periplasm)
   Genes: WP_038648487.1

131. UDP-D-glucuronate pyrophosphohydrolase (periplasm)
   H2O + UDP-D-glucuronate -> D-Glucuronate 1-phosphate + 2 H+ + UMP  (periplasm)
   Genes: WP_038648487.1

132. Uridine hydrolase, EC 3.2.2.3
   H2O + Uridine -> D-Ribose + Uracil  (cytosol)
   Genes: WP_038644192.1

133. Xylose isomerase, EC 5.3.1.5
   D-Xylose <-> D-Xylulose  (cytosol)

134. Xylulokinase, EC 2.7.1.17
   ATP + D-Xylulose -> ADP + H+ + D-Xylulose 5-phosphate  (cytosol)
   Genes: WP_038643910.1 or WP_038645710.1 or WP_038645773.1 or WP_038647216.1

135. Gamma-glutamyl-gamma aminobutyric acid dehydrogenase, EC 1.2.1.-
   Gamma-glutamyl-gamma-butyraldehyde + H2O + NADP+ <-> Gamma-glutamyl-gamma aminobutyric acid + 2 H+ + NADPH  (cytosol)
   Genes: WP_038646200.1

136. Gamma-glutamyl-gamma-aminobutyric acid hydrolase, EC 3.5.1.94
   Gamma-glutamyl-gamma aminobutyric acid + H2O -> 4-Aminobutanoate + L-Glutamate  (cytosol)
   Genes: WP_038646027.1

137. Gamma glutamyl putrescine synthase, EC 6.3.1.11
   ATP + L-Glutamate + Putrescine -> ADP + Gamma-glutamyl-putrescine + H+ + Phosphate  (cytosol)
   Genes: WP_038646030.1

138. Gamma glutamyl putrescine oxidase
   Gamma-glutamyl-putrescine + H2O + O2 -> Gamma-glutamyl-gamma-butyraldehyde + Hydrogen peroxide + Ammonium  (cytosol)
   Genes: WP_038646021.1